EMBL GEMs Halanaerobium kushneri ATCC 700103: genome-scale metabolic model of Halanaerobium kushneri ATCC 700103
Built automatically with CarveMe from the RefSeq genome (Machado et al. 2018, PMID 30192979).

The model has 1504 reactions, 1112 metabolites and 744 genes. Metabolites by compartment: cytosol 778, extracellular space 172, periplasm 162.
The model file names no subsystems; reactions are grouped by the subsystem or pathway that their identifiers have in BiGG, VMH, KEGG or MetaCyc, so a group may be only a fragment of its pathway.

Subsystems (reactions, genes):
- Exchange and demand reactions: 172, 0
- Glycerophospholipid metabolism: 115, 15
- Cell Envelope Biosynthesis: 107, 33
- Transport: 103, 126
- Alternate Carbon Metabolism: 99, 118
- Nucleotide Salvage Pathway: 96, 56
- Transport, Inner Membrane: 90, 42
- Cofactor and Prosthetic Group Biosynthesis: 80, 62
- Transport, Outer Membrane Porin: 61, 1
- Lipopolysaccharide Biosynthesis / Recycling: 51, 24
- Transport, extracellular: 37, 28
- Membrane Lipid Metabolism: 35, 8
- Purine and Pyrimidine Biosynthesis: 25, 26
- Inorganic Ion Transport and Metabolism: 25, 12
- Tyrosine, Tryptophan, and Phenylalanine Metabolism: 20, 26
- Glycolysis / Gluconeogenesis: 19, 29
- Reactions with no subsystem: 16, 14
- Arginine and proline metabolism: 15, 14
- Valine, leucine, and isoleucine metabolism: 14, 11
- Cysteine Metabolism: 12, 13
- Methionine Metabolism: 12, 10
- Threonine and Lysine Metabolism: 12, 16
- Pentose phosphate pathway: 12, 13
- Pyruvate metabolism: 10, 17
- Folate Metabolism: 9, 11
- Histidine metabolism: 9, 12
- Membrane Metabolism: 9, 1
- Transport, Outer Membrane: 8, 1
- Amino acids and related molecules: 8, 6
- Citric Acid Cycle: 8, 7
- Carbohydrates and related molecules: 8, 8
- Oxidative Phosphorylation: 8, 8
- Energy Metabolism: 8, 20
- Amino Acid Metabolism: 7, 2
- Nitrogen metabolism: 7, 5
- Glycine and Serine Metabolism: 7, 9
- PHAs Metabolism: 6, 1
- Vitamins and Cofactor Biosynthesis: 6, 4
- Xylan Metabolism: 6, 4
- Nucleotides and nucleic acids: 5, 2
- Alanine and Aspartate Metabolism: 5, 8
- Methylglyoxal Metabolism: 5, 9
- Pyrimidine metabolism: 5, 5
- NAD Metabolism: 5, 4
- Lysine biosynthesis: 4, 3
- Starch and sucrose metabolism: 4, 5
- Fatty Acid Metabolism: 4, 0
- Galactose metabolism: 4, 3
- Central Metabolism: 4, 9
- Anaplerotic Reactions: 4, 4
- Glycolysis: 3, 2
- Tyrosine metabolism: 3, 1
- Riboflavin metabolism: 3, 3
- Nucleotide Metabolism: 3, 3
- Murein Recycling: 3, 1
- TCA cycle: 3, 2
- Cellulose Metabolism: 3, 1
- Folate biosynthesis: 3, 0
- Fatty acid activation: 3, 1
- Membrane bioenergetics: 3, 2
- Glutamate metabolism: 3, 4
- Mannan Metabolism: 3, 1
- Murein Biosynthesis: 3, 2
- 1 2 Propanediol Catabolism: 2, 1
- Aromatic Acid Breakdown: 2, 1
- Glycerolipid metabolism: 2, 4
- Purine metabolism: 2, 0
- ATP-driven transport: 2, 8
- Glycine, serine and threonine metabolism: 2, 4
- Aromatic Compound degradation: 2, 0
- 4 hydroxyphenylacetate catabolism: 2, 2
- Polyprenyl Metabolism: 2, 1
- Fructose and mannose metabolism: 2, 3
- Phosphate and sulfur: 2, 0
- Glucan Metabolism: 2, 2
- Biomass and maintenance functions: 2, 3
- Sulfur metabolism: 2, 0
- Glycine, serine, alanine, and threonine metabolism: 2, 1
- Pentose and glucuronate interconversions: 1, 1
- Pyruvate Met: 1, 1
- Nucleotides: 1, 1
- IMP Biosynthesis: 1, 2
- Ubiquinone Biosynthesis: 1, 1
- Phenylalanine, tyrosine and tryptophan biosynthesis: 1, 2
- Other Amino Acid Metabolism: 1, 2
- Alternate Carbon and Nitrogen source, Amines and Polyamines Metabolism: 1, 1
- Fatty Acid Degradation: 1, 1
- Fatty acid synthesis: 1, 0
- Wood Ljungadhl Pathway: 1, 1
- One carbon pool by folate: 1, 1
- Glyoxylate Metabolism: 1, 1
- Glyoxylate and dicarboxylate metabolism: 1, 1
- Calvin cycle/Pentose phosphate pathway: 1, 1
- Nitrite metabolism: 1, 1
- Butanoate metabolism: 1, 0
- Citrate cycle (TCA cycle): 1, 1
- Channel-type facilitator: 1, 5
- Laminarine Metabolism: 1, 2
- Nicotinate and nicotinamide metabolism: 1, 1
- Nitrate Reduction Pathway: 1, 0
- Propanoate metabolism: 1, 3
- Starch metabolism: 1, 1
- Raffinose Metabolism: 1, 1
- Secondary transporters: 1, 1
- Glycogen and sucrose metabolism: 1, 1
- Alanine, aspartate and glutamate metabolism: 1, 1
- SUCC transport: 1, 1
- Lipopolysaccharide biosynthesis: 1, 1
- Cofactor and Prosthetic Group Metabolism: 1, 2
- Thiamine metabolism: 1, 0
- Tryptophan metabolism: 1, 1
- Aminosugar metabolism: 1, 2

Biomass reaction Biomass reaction: 0.000215957 10-Formyltetrahydrofolate + 0.497466 L-Alanine + 0.000215957 S-Adenosyl-L-methionine + 0.286451 L-Arginine + 0.233442 L-Asparagine + 0.233442 L-Aspartate + 52.4155 ATP + 0.00504062 Calcium + 0.00504062 Chloride + 0.000557809 Coenzyme A + 9.68419e-05 Co2+ + 0.129292 CTP + 0.000686609 Cu2+ + 0.0886878 L-Cysteine + 0.0253397 DATP + 0.0261638 DCTP + 0.0261638 DGTP + 0.0253397 DTTP + 0.000215957 Flavin adenine dinucleotide oxidized + 0.00650293 Fe2+ + 0.00756142 Fe3+ + 0.254849 L-Glutamine + 0.254849 L-Glutamate + 0.59329 Glycine + 0.208303 GTP + 47.0666 H2O + 0.0917461 L-Histidine + 0.281354 L-Isoleucine + 0.189029 Potassium + 0.436303 L-Leucine + 0.332324 L-Lysine + 0.148832 L-Methionine + 0.00840103 Magnesium + 0.000215957 5,10-Methylenetetrahydrofolate + 0.000669178 Mn2+ + 9.68419e-05 Menaquinol 8 + 0.00177318 Nicotinamide adenine dinucleotide + 0.000432883 Nicotinamide adenine dinucleotide phosphate + 0.179414 L-Phenylalanine + 0.214074 L-Proline + 0.000215957 Pyridoxal 5'-phosphate + 0.000215957 Riboflavin + 0.208977 L-Serine + 0.004201 Sulfate + 0.000215957 5,6,7,8-Tetrahydrofolate + 0.000215957 Thiamine diphosphate + 0.245675 L-Threonine + 0.0550478 L-Tryptophan + 0.133541 L-Tyrosine + 0.0968419 Undecaprenyl-diphospho-N-acetylmuramoyl-(N-acetylglucosamine)-L-ala-D-glu-meso-2,6-diaminopimeloyl-D-ala-D-ala + 0.139553 UTP + 0.409798 L-Valine + 0.000330231 Zinc => 52.2462 ADP + 52.2462 H+ + 52.242 Phosphate + 0.749462 Diphosphate